Protein modification > phosphorylation > bifunctional cGMP-dependent protein kinase and phosphatase (PKG)
Aegilops tauschii, MapMan bin assignment (PLAZA 5.0)

Identifier: 18.4.23
Parent bin: Protein modification > phosphorylation

Genes assigned to this bin (1):
- AET6Gv20469900
